A KEGG organism pathway
Organism: Desmodus rotundus (common vampire bat) (Eukaryotes > Animals > Mammals > Chiroptera)
Projected from a reference pathway through KEGG orthologs, so not all of it need apply to this organism.

Interactions and regulation (reference wiring, genes placed by orthology):
- KL inhibits INSR and IRS1/IRS2/IRS4.
- INSR activates IRS1/IRS2/IRS4.
- IRS1/IRS2/IRS4 activates PIK3CD group (PIK3CD, PIK3CA, PIK3CB, PIK3R2, PIK3R3, PIK3R1).
- PIK3CD group activates Phosphatidylinositol-3,4,5-trisphosphate.
- Phosphatidylinositol-3,4,5-trisphosphate activates AKT1/AKT3/AKT2.
- AKT1/AKT3/AKT2 activates ADCY1 group (ADCY1, ADCY2, ADCY3, ADCY4, ADCY5, ADCY6, ADCY7, ADCY8, ADCY9).
- AKT1/AKT3/AKT2 activates MTOR/RPTOR/AKT1S1 by phosphorylation.
- AKT1/AKT3/AKT2 inhibits the complex of TSC2 + TSC1.
- AKT1/AKT3/AKT2 inhibits FOXO1/FOXO3 by phosphorylation.
- ADCY1 group activates 3',5'-Cyclic AMP.
- 3',5'-Cyclic AMP activates PRKACA/PRKACB.
- PRKACA/PRKACB inhibits FOXO1/FOXO3 by phosphorylation.
- PRKACA/PRKACB induces expression of EHMT2/EHMT1.
- FOXO1/FOXO3 induces expression of SOD2, CAT and ATG5.
- The complex of TSC2 + TSC1 inhibits RHEB.
- RHEB activates MTOR/RPTOR/AKT1S1.
- MTOR/RPTOR/AKT1S1 activates RPS6KB1/RPS6KB2 by phosphorylation.
- MTOR/RPTOR/AKT1S1 inhibits the complex of ULK1 + RB1CC1 + ATG13 + ATG101 and EIF4EBP1 by phosphorylation.
- EIF4EBP1 inhibits EIF4E2 group (EIF4E2, EIF4E, EIF4E1B, 112310287 [EIF4E]).
- IGF1 activates IGF1R.
- IGF1R activates HRAS group (HRAS, KRAS, NRAS, 112304041 [KRAS]).
- HRAS group activates PIK3CD group.
- KL inhibits IGF1R.
- Sirolimus activates MTOR/RPTOR/AKT1S1.
- ADIPOQ activates ADIPOR2/ADIPOR1.
- ADIPOR2/ADIPOR1 activates APPL1.
- APPL1 activates Calcium cation.
- Calcium cation activates CAMKK2.
- CAMKK2 activates PRKAA2 group (PRKAA2, PRKAA1, PRKAB1, PRKAB2, PRKAG3, PRKAG2, PRKAG1) and CAMK4 by phosphorylation.
- PRKAA2 group activates the complex of TSC2 + TSC1 by phosphorylation.
- PRKAA2 group activates NAD+.
- PRKAA2 group inhibits MTOR/RPTOR/AKT1S1.
- PRKAA2 group activates FOXO1/FOXO3.
- NAD+ activates SIRT1.
- SIRT1 activates PPARGC1A and FOXO1/FOXO3.
- SIRT1 inhibits BAX, TP53, NFKB1/RELA and PPARG.
- CAMK4 indirectly induces expression of PPARGC1A.
- Metformin indirectly activates PRKAA2 group.
- Metformin indirectly inhibits MTOR/RPTOR/AKT1S1.
- AMP indirectly activates STK11.
- STK11 activates PRKAA2 group by phosphorylation.
- TP53 induces expression of SESN1/SESN3/SESN2.
- SESN1/SESN3/SESN2 activates PRKAA2 group.
- Resveratrol indirectly activates SIRT1.

Genes:
- PIK3CD (112299448): phosphatidylinositol 4,5-bisphosphate 3-kinase catalytic subunit delta isoform [K00922; EC 2.7.1.153]
- PIK3CA (112307667): phosphatidylinositol 4,5-bisphosphate 3-kinase catalytic subunit alpha isoform [K00922; EC 2.7.1.153]
- PIK3CB (112310002): phosphatidylinositol 4,5-bisphosphate 3-kinase catalytic subunit beta isoform isoform X1 [K00922; EC 2.7.1.153]
- BAX (112310132): apoptosis regulator BAX [K02159]
- NFKB1 (112317867): nuclear factor NF-kappa-B p105 subunit isoform X1 [K02580]
- PIK3R2 (112305224): phosphatidylinositol 3-kinase regulatory subunit beta [K02649]
- PIK3R3 (112314466): phosphoinositide-3-kinase regulatory subunit alpha/beta/delta [K02649]
- PIK3R1 (112321016): phosphatidylinositol 3-kinase regulatory subunit alpha isoform X1 [K02649]
- HRAS (112317099): GTPase HRas isoform X1 [K02833]
- EIF4E2 (112307725): eukaryotic translation initiation factor 4E type 2 isoform X1 [K03259]
- 112310287: translation initiation factor 4E [K03259]
- EIF4E (112317824): LOW QUALITY PROTEIN: eukaryotic translation initiation factor 4E [K03259]
- EIF4E1B (112320352): eukaryotic translation initiation factor 4E type 1B [K03259]
- CAT (112303262): catalase isoform X1 [K03781; EC 1.11.1.6]
- PRKACA (112301523): cAMP-dependent protein kinase catalytic subunit alpha [K04345; EC 2.7.11.11]
- PRKACB (112309395): cAMP-dependent protein kinase catalytic subunit beta [K04345; EC 2.7.11.11]
- ATF4 (112321682): cyclic AMP-dependent transcription factor ATF-4 [K04374]
- ATF2 (112305718): cyclic AMP-dependent transcription factor ATF-2 isoform X1 [K04450]
- TP53 (112308825): cellular tumor antigen p53 [K04451]
- AKT1 (112311458): RAC-alpha serine/threonine-protein kinase isoform X1 [K04456; EC 2.7.11.1]
- AKT3 (112318919): RAC-gamma serine/threonine-protein kinase [K04456; EC 2.7.11.1]
- AKT2 (112320130): RAC-beta serine/threonine-protein kinase [K04456; EC 2.7.11.1]
- INSR (112296365): insulin receptor isoform X1 [K04527; EC 2.7.10.1]
- SOD2 (112297154): superoxide dismutase [Mn], mitochondrial [K04564; EC 1.15.1.1]
- RPS6KB1 (112316527): ribosomal protein S6 kinase beta-1 isoform X1 [K04688; EC 2.7.11.1]
- RPS6KB2 (112317229): ribosomal protein S6 kinase beta-2 [K04688; EC 2.7.11.1]
- RELA (112317202): transcription factor p65 [K04735]
- IGF1R (112306076): insulin-like growth factor 1 receptor isoform X1 [K05087; EC 2.7.10.1]
- IGF1 (112321846): insulin-like growth factor I isoform X1 [K05459]
- CAMK4 (112307173): calcium/calmodulin-dependent protein kinase type IV [K05869; EC 2.7.11.17]
- CREB1 (112307981): cyclic AMP-responsive element-binding protein 1 isoform X1 [K05870]
- IRS2 (112321408): insulin receptor substrate 2 [K07187]
- PRKAA2 (112314641): 5'-AMP-activated protein kinase catalytic subunit alpha-2 [K07198; EC 2.7.11.31]
- PRKAA1 (112321079): 5'-AMP-activated protein kinase catalytic subunit alpha-1 isoform X1 [K07198; EC 2.7.11.31]
- PRKAB1 (112310730): 5'-AMP-activated protein kinase subunit beta-1 isoform X1 [K07199]
- PRKAB2 (112317360): 5'-AMP-activated protein kinase subunit beta-2 isoform X1 [K07199]
- PRKAG3 (112307817): 5'-AMP-activated protein kinase subunit gamma-3 isoform X1 [K07200]
- PRKAG2 (112308274): 5'-AMP-activated protein kinase subunit gamma-2 isoform X1 [K07200]
- PRKAG1 (112318467): 5'-AMP-activated protein kinase subunit gamma-1 [K07200]
- FOXO1 (112312153): forkhead box protein O1 [K07201]
- PPARGC1A (112316938): peroxisome proliferator-activated receptor gamma coactivator 1-alpha [K07202]
- MTOR (112299108): serine/threonine-protein kinase mTOR isoform X1 [K07203; EC 2.7.11.1]
- RPTOR (112298706): regulatory-associated protein of mTOR [K07204]
- EIF4EBP1 (112306701): eukaryotic translation initiation factor 4E-binding protein 1 [K07205]
- TSC1 (112306281): hamartin [K07206]
- TSC2 (112298303): tuberin isoform X1 [K07207]
- RHEB (112308268): GTP-binding protein Rheb [K07208]
- ADIPOQ (112305204): adiponectin [K07296]
- ADIPOR2 (112309500): adiponectin receptor protein 2 [K07297]
- ADIPOR1 (112318838): adiponectin receptor protein 1 [K07297]
- STK11 (112312378): serine/threonine-protein kinase STK11 isoform X1 [K07298; EC 2.7.11.1]
- CAMKK2 (112310895): calcium/calmodulin-dependent protein kinase kinase 2 isoform X1 [K07359; EC 2.7.11.17]
- 112304041: GTPase KRas [K07827]
- KRAS (112318275): LOW QUALITY PROTEIN: GTPase KRas [K07827]
- NRAS (112313707): GTPase NRas [K07828]
- ADCY1 (112306844): adenylate cyclase type 1 [K08041; EC 4.6.1.1]
- ADCY2 (112321008): adenylate cyclase type 2 [K08042; EC 4.6.1.1]
- ADCY3 (112297750): adenylate cyclase type 3 [K08043; EC 4.6.1.1]
- ADCY4 (112300586): adenylate cyclase type 4 [K08044; EC 4.6.1.1]
- ADCY5 (112320488): adenylate cyclase type 5 [K08045; EC 4.6.1.1]
- ADCY6 (112318673): adenylate cyclase type 6 isoform X1 [K08046; EC 4.6.1.1]
- ADCY7 (112296774): adenylate cyclase type 7 [K08047; EC 4.6.1.1]
- ADCY8 (112315487): adenylate cyclase type 8 isoform X1 [K08048; EC 4.6.1.1]
- ADCY9 (112298360): adenylate cyclase type 9 [K08049; EC 4.6.1.1]
- ATG13 (112303238): autophagy-related protein 13 isoform X1 [K08331]
- ATG5 (112296984): autophagy-related protein 5 [K08339]
- PPARG (112301119): peroxisome proliferator-activated receptor gamma isoform X1 [K08530]
- APPL1 (112301169): DCC-interacting protein 13-alpha isoform X1 [K08733]
- CREB5 (112306927): cyclic AMP-responsive element-binding protein 5 isoform X1 [K09047]
- CREB3L2 (112299769): cyclic AMP-responsive element-binding protein 3-like protein 2 isoform X1 [K09048]
- CREB3L1 (112303463): cyclic AMP-responsive element-binding protein 3-like protein 1 isoform X1 [K09048]
- CREB3 (112304550): cyclic AMP-responsive element-binding protein 3 isoform X1 [K09048]
- CREB3L3 (112312688): cyclic AMP-responsive element-binding protein 3-like protein 3 isoform X1 [K09048]
- CREB3L4 (112316383): cyclic AMP-responsive element-binding protein 3-like protein 4 isoform X1 [K09048]
- ATF6B (112302085): cyclic AMP-dependent transcription factor ATF-6 beta isoform X1 [K09049]
- FOXO3 (112296999): forkhead box protein O3 [K09408]
- SESN1 (112297001): sestrin 1/3 [K10141]
- SESN3 (112317547): sestrin 1/3 [K10141]
- SIRT1 (112305485): NAD-dependent protein deacetylase sirtuin-1 isoform X1 [K11411; EC 2.3.1.286]
- EHMT2 (112302258): histone-lysine N-methyltransferase EHMT2 [K11420; EC 2.1.1.355]
- EHMT1 (112306260): histone-lysine N-methyltransferase EHMT1 isoform X1 [K11420; EC 2.1.1.355]
- KL (112313622): LOW QUALITY PROTEIN: klotho [K14756; EC 3.2.1.31]
- IRS1 (112307950): insulin receptor substrate 1 [K16172]
- AKT1S1 (112310069): proline-rich AKT1 substrate 1 [K16184]
- IRS4 (112296869): LOW QUALITY PROTEIN: insulin receptor substrate 4 [K17446]
- RB1CC1 (112320833): RB1-inducible coiled-coil protein 1 isoform X1 [K17589]
- ATG101 (112318619): autophagy-related protein 101 [K19730]
- SESN2 (112299501): sestrin 2 [K20394]
- ULK1 (112310681): serine/threonine-protein kinase ULK1 [K21357; EC 2.7.11.1]

Name of this pathway: Longevity regulating pathway - Desmodus rotundus (common vampire bat)
KEGG pathway dro04211
Class: Organismal Systems > Aging

Regulation of longevity depends on genetic and environmental factors. Caloric restriction (CR), that is limiting food intake, is recognized in mammals as the best characterized and most reproducible strategy for extending lifespan. Four pathways have been implicated in mediating the CR effect. These are the insulin like growth factor (IGF-1)/insulin signaling pathway, the sirtuin pathway, the adenosine monophosphate (AMP) activated protein kinase (AMPK) pathway and the target of rapamycin (TOR) pathway. The collective response of these pathways to CR is believed to promote cellular fitness and ultimately longevity via activation of autophagy, stress defense mechanisms, and survival pathways while attenuating proinflammatory mediators and cellular growth. Furthermore, there is evidence supporting that life span extension can be achieved with pharmacologic agents that mimic the effects of caloric restriction, such as rapamycin, via mTOR signaling blockade, resveratrol, by activating SIRT1 activity, and metformin, which seems to be a robust stimulator of AMPK activity. As an aging suppressor, Klotho is an important molecule in aging processes and its overexpression results in longevity.
